purine deoxyribonucleosides salvage

Organism: Cannabis sativa Purple Kush
Source: Csativa_pkCyc enzyme list, placed on PMN pathways by enzyme name (computationally predicted pathway/genome database)

Reactions in order:
1. 2'-deoxyadenosine + ATP => H+ + dAMP + ADP (EC 2.7.1.74, 2.7.1.76, 2.7.1.145; DEOXYADENOSINE-KINASE-RXN)
   enzyme: 2'-deoxyadenosine kinase, encoded by PK02512.1
2. ATP + dAMP => ADP + dADP (EC 2.7.4.13, 2.7.4.11; DEOXYADENYLATE-KINASE-RXN)
   no enzyme is linked to this step in the database
3. ATP + dADP => ADP + dATP (EC 2.7.4.6; DADPKIN-RXN)
   no enzyme is linked to this step in the database
4. 2'-deoxyguanosine + ATP => H+ + dGMP + ADP (EC 2.7.1.74, 2.7.1.113, 2.7.1.145; DEOXYGUANOSINE-KINASE-RXN)
   enzyme: 2'-deoxyguanosine kinase, encoded by PK02512.1
5. ATP + dGMP <=> ADP + dGDP (EC 2.7.4.13, 2.7.4.12; GMKALT-RXN)
   no enzyme is linked to this step in the database
6. ATP + dGDP => ADP + dGTP (EC 2.7.4.6; DGDPKIN-RXN)
   no enzyme is linked to this step in the database

Genes (1): PK02512.1

Identifier: PWY-7224
Pathway class: Metabolic Clusters; Purine Nucleotide Salvage
Evidence in the reference record: experimental

Summary (from the reference record of this pathway):
General Background Deoxyribonucleotides are synthesised de novo at the diphosphate level through reduction of the 2’-hydroxyl group of the corresponding ribonucleotides (see adenosine deoxyribonucleotides de novo biosynthesis II and guanosine deoxyribonucleotides de novo biosynthesis II). This reduction is mediated by the key enzyme ribonucleoside-diphosphate reductase. The de novo synthesis of ribonucleotides is very expensive, and organisms have adapted to salvage potential precursors from their environment. Since nucleotides can not be imported into the cell due to the negative charge of the phosphate groups, salvage is limited to free bases and nucleosides. Salvage is very important for many types of organisms and cells. It has been shown that in quiescent or terminally differentiated mammalian cells, resting in the G0 phase, ribonucleotide reductase is not produced due to a block during transcription and the cells rely on salvage for deoxyribonucleotides for DNA repair [PMID 3044582, 1696835]. Similarly, the salvage pathway is the sole provider of deoxyribonucleotides to be used in DNA repair or mitochondrial DNA replication in G1 cells. The deoxyribonucleosides enter through the cell membrane by facilitated diffusion via a low affinity, high capacity, non-concentrative nucleoside carrier protein with a wide specificity, possessed by almost all animal cells [PMID 3048401]. The next step in the salvage pathway is the phosphorylation of the nucleosides to monophosphates. Once phosphorylation occurs, the nucleotides are trapped intracellularly due to their negative charge. About This Pathway The salvage of purine deoxynucleosides to deoxynucleotides is common, but not universal. For example, the yeast Saccharomyces cerevisiae does not have the enzymes that phosphorylate purine deoxynucleosides to deoxynucleoside monophopsphates, and thus is not able to utilize this salvage pathway. Mammalian cells contain four principal nucleoside kinase salvage enzymes, namely deoxycytidine kinase (DCK, EC 2.7.1.74), thymidine kinases 1 and 2 (TK1 and TK2, EC 2.7.1.21), and deoxyguanosine kinase (DGUOK, EC 2.7.1.113). In addition, adenosine kinase (ADK, EC 2.7.1.20) should also be considered a deoxyribonucleoside salvage enzyme, because it is can phosphorylate 2'-deoxyadenosine, although with much lower efficiency that the other enzymes [PMID 7494863]. The phosphorylation of purine deoxyribonucleosides in mammalian cells is mediated predominantly by two of these enzymes, the cytosolic deoxycytidine kinase (DCK) and the mitochondrial deoxyguanosine kinase (DGUOK). The mitochondrial deoxyguanosine kinase is responsible for phosphorylation of purine deoxyribonucleosides in the mitochondrial matrix. It phosphorylate 2'-deoxyguanosine and 2'-deoxyinosine with high affinity (Km < 25 μM) and 2'-deoxyadenosine with lower affinity (Km > 60 μM) [PMID 6295492]. Despite of its name, deoxycytidine kinase catalyzes the phosphorylation of not only 2'-deoxycytidine but also 2'-deoxyadenosine and 2'-deoxyguanosine [PMID 3030413, 7494863]. The enzyme can utilize either ATP or UTP as phosphoryl donors, and based on comparison of in vitro kinetic data of cytarabine phosphorylation by both compounds it has been suggested that UTP is the in vivo relevant donor [PMID 2021937, 1406603]. While there do not appear to exist dedicated enzymes that catalyze the phosphorylation of deoxyribonucleoside 5'-monophosphates to the diphosphate form, the enzymes that catalyze the phosphorylation of ribonucleoside monophosphates, namely adenylate kinase (EC 2.7.4.3) and guanylate kinase (EC 2.7.4.8), appear to also catalyze the reaction with the deoxynucleotides in all species studied so far [PMID 11008000]. Once the diphosphate forms are generated, they are phosphorylated to the triphosphate forms by the broad-substrate range nucleoside-diphosphate kinase (EC 2.7.4.6) [PMID 1659321, 12009894].
